Organism: Devosia elaeis. Proteins placed by automatic annotation (unreviewed entries).

Member: glycerol-3-phosphate dehydrogenase [NAD(P)(+)] (EC 1.1.1.94); glycerol-3-phosphate dehydrogenase (NAD(+)) (EC 1.1.1.8). Genes: gpsA (A3840_04755, A0A178I1A2)
  sn-glycerol 3-phosphate + NAD(+) = dihydroxyacetone phosphate + NADH + H(+) [RHEA:11092]
  sn-glycerol 3-phosphate + NADP(+) = dihydroxyacetone phosphate + NADPH + H(+) [RHEA:11096]

Pathway: glycerophospholipid metabolism (membrane lipid metabolism) in Devosia elaeis.
